Organism: Iodobacter fluviatilis. Proteins placed by automatic annotation (unreviewed entries).

Sub-pathway: D-ribose 5-phosphate from beta-D-ribopyranose
Step 1 of 2: D-ribose pyranase (EC 5.4.99.62). Genes: rbsD (C1H71_13990, A0A7G3GCX6)
  beta-D-ribopyranose = beta-D-ribofuranose [RHEA:25432]
Step 2 of 2: ribokinase (EC 2.7.1.15). Genes: rbsK (C1H71_13995, A0A7G3GB95)
  D-ribose + ATP = D-ribose 5-phosphate + ADP + H(+) [RHEA:13697]

Pathway: D-ribose degradation (carbohydrate metabolism) in Iodobacter fluviatilis.
